One subsystem of EMBL GEMs Oceanospirillum multiglobuliferum ATCC 33336, a genome-scale metabolic model of Oceanospirillum multiglobuliferum ATCC 33336: 20 reactions and 17 genes.
The model file names no subsystems; reactions are grouped by the subsystem or pathway that their identifiers have in BiGG, VMH, KEGG or MetaCyc, so a group may be only a fragment of its pathway.

1. Acetoacetate transport via proton symport
   Acetoacetate [extracellular space] + H+ [extracellular space] <-> Acetoacetate [cytosol] + H+ [cytosol]

2. Acetaldehyde reversible transport
   Acetaldehyde [extracellular space] <-> Acetaldehyde [cytosol]
   Genes: none (spontaneous)

3. L alanine reversible transport via proton symport
   L-Alanine [extracellular space] + H+ [extracellular space] <-> L-Alanine [cytosol] + H+ [cytosol]
   Genes: WP_078745481.1 or WP_078746151.1

4. Benzoate transport (diffusion)
   Benzoate [extracellular space] <-> Benzoate [cytosol]
   Genes: none (spontaneous)

5. Lysine/Cadaverine antiporter
   1,5-Diaminopentane [cytosol] + H+ [extracellular space] + L-Lysine [extracellular space] -> H+ [cytosol] + L-Lysine [cytosol] + 1,5-Diaminopentane [extracellular space]

6. CO2 transporter via diffusion
   CO2 [extracellular space] <-> CO2 [cytosol]
   Genes: none (spontaneous)

7. H2O transport via diffusion
   H2O [extracellular space] <-> H2O [cytosol]
   Genes: none (spontaneous)

8. H2St
   Hydrogen sulfide [extracellular space] <-> Hydrogen sulfide [cytosol]
   Genes: none (spontaneous)

9. Potassium reversible transport  via proton symport
   H+ [extracellular space] + Potassium [extracellular space] -> H+ [cytosol] + Potassium [cytosol]
   Genes: WP_078744272.1 or WP_078744835.1

10. Sodium proton antiporter  HNA is 11
   Sodium [cytosol] + H+ [extracellular space] -> H+ [cytosol] + Sodium [extracellular space]
   Genes: WP_078744905.1 or WP_078744906.1 or WP_078744907.1 or WP_078744909.1 or WP_078744910.1

11. Sodium proton antiporter (H:NA is 1.5)
   2 Sodium [cytosol] + 3 H+ [extracellular space] -> 3 H+ [cytosol] + 2 Sodium [extracellular space]
   Genes: WP_078745388.1

12. Ammonia reversible transport
   Ammonium [extracellular space] <-> Ammonium [cytosol]
   Genes: WP_078746495.1 (can also be spontaneous)

13. O2 transport  diffusion
   O2 [extracellular space] <-> O2 [cytosol]
   Genes: none (spontaneous)

14. Phosphate reversible transport via symport
   H+ [extracellular space] + Phosphate [extracellular space] <-> H+ [cytosol] + Phosphate [cytosol]
   Genes: WP_078744019.1 or WP_078745295.1 or WP_078745808.1

15. L proline reversible transport via proton symport
   H+ [extracellular space] + L-Proline [extracellular space] <-> H+ [cytosol] + L-Proline [cytosol]
   Genes: WP_078744337.1 or WP_078745301.1

16. Na+/Proline-L symporter
   Sodium [extracellular space] + L-Proline [extracellular space] -> Sodium [cytosol] + L-Proline [cytosol]
   Genes: WP_078744337.1

17. Pyridoxine transport via diffusion
   Pyridoxine [extracellular space] <-> Pyridoxine [cytosol]

18. Spermidine transport out via proton antiport
   Spermidine [cytosol] + H+ [extracellular space] -> H+ [cytosol] + Spermidine [extracellular space]

19. Uracil transport via facilated diffusion
   Uracil [extracellular space] <-> Uracil [cytosol]
   Genes: WP_078745264.1

20. Xanthosine transport in via proton symport
   H+ [extracellular space] + Xanthosine [extracellular space] <-> H+ [cytosol] + Xanthosine [cytosol]

Subsystem: Transport, extracellular